Methane metabolism - Pantoea ananatis PA13
KEGG pathway paq00680
Organism: Pantoea ananatis PA13 (Prokaryotes > Bacteria > Enterobacteria > Pantoea)
Genes are placed on KEGG's reference pathway by orthology. The organism may not use every step.
Class: Metabolism > Energy metabolism

Methane is metabolized principally by methanotrophs and methanogens in the global carbon cycle. Methanotrophs consume methane as the only source of carbon, while methanogens produce methane as a metabolic byproduct. Methylotrophs, which are microorganisms that can obtain energy for growth by oxidizing one-carbon compounds, such as methanol and methane, are situated between methanotrophs and methanogens. Methanogens can obtain energy for growth by converting a limited number of substrates to methane under anaerobic conditions. Three types of methanogenic pathways are known: CO2 to methane, methanol to methane, and acetate to methane. Methanogens use 2-mercaptoethanesulfonate (CoM; coenzyme M) as the terminal methyl carrier in methanogenesis and have four enzymes for CoM biosynthesis. Coenzyme B-Coenzyme M heterodisulfide reductase (Hdr), requiring for the final reaction steps of methanogenic pathway, is divided into two types: cytoplasmic HdrABC in most methanogens and membrane-bound HdrED in Methanosarcina species. In methanotrophs and methyltrophs methane is oxidized to form formaldehyde, which is at the diverging point for further oxidation to CO2 for energy source and assimilation for biosynthesis. There are three pathways that convert formaldehyde to C2 or C3 compounds: serine pathway, ribulose monophosphate pathway, and xylulose monophosphate pathway. The first two pathways are found in prokaryotes and the third is found in yeast. As a special case of methylotrophs, various amines can be used as carbon sources in trimethylamine metabolism.

[Serine biosynthesis, glycerate-3P => serine (module M00020, complete in this genome)]
Step 1: 3-Phospho-D-glycerate => 3-Phosphonooxypyruvate. 3-Phospho-D-glycerate + NAD+ <=> 3-Phosphonooxypyruvate + NADH + H+ (R01513, EC 1.1.1.95). Catalysed by D-3-phosphoglycerate dehydrogenase / 2-oxoglutarate reductase: PAGR_g0886, PAGR_g1072, PAGR_g1086, PAGR_g1099, PAGR_g2530.
Step 2: 3-Phosphonooxypyruvate => O-Phospho-L-serine. O-Phospho-L-serine + 2-Oxoglutarate <=> 3-Phosphonooxypyruvate + L-Glutamate (R04173, EC 2.6.1.52). Catalysed by phosphoserine aminotransferase: PAGR_g2797.
Step 3: O-Phospho-L-serine => L-Serine. O-Phospho-L-serine + H2O <=> L-Serine + Orthophosphate (R00582, EC 3.1.3.3). Catalysed by phosphoserine phosphatase: PAGR_g3580.

[Formaldehyde assimilation, serine pathway (module M00346, partly present)]
Step 1: Glycine => L-Serine. 5,10-Methylenetetrahydrofolate + Glycine + H2O <=> Tetrahydrofolate + L-Serine (R00945, EC 2.1.2.1). Catalysed by glycine hydroxymethyltransferase: PAGR_g1149.
Step 2: L-Serine => Hydroxypyruvate. Reaction R00588. No gene is listed for this step.
Step 3: Hydroxypyruvate => D-Glycerate. D-Glycerate + NAD+ <=> Hydroxypyruvate + NADH + H+ (R01388, EC 1.1.1.29). Catalysed by glycerate dehydrogenase: PAGR_p220.
Step 4: D-Glycerate => 2-Phospho-D-glycerate. Reaction R08572. No gene is listed for this step.
Step 5: 2-Phospho-D-glycerate <=> Phosphoenolpyruvate. 2-Phospho-D-glycerate <=> Phosphoenolpyruvate + H2O (R00658, EC 4.2.1.11). Catalysed by enolase 1/2/3: PAGR_g0960, PAGR_g3810.
Step 6: Phosphoenolpyruvate => Oxaloacetate. Orthophosphate + Oxaloacetate <=> H2O + Phosphoenolpyruvate + CO2 (R00345, EC 4.1.1.31). Catalysed by phosphoenolpyruvate carboxylase: PAGR_g0188.
Step 7: Oxaloacetate => (S)-Malate. (S)-Malate + NAD+ <=> Oxaloacetate + NADH + H+ (R00342, EC 1.1.1.37). Catalysed by malate dehydrogenase: PAGR_g0485.
Step 8: (S)-Malate => L-Malyl-CoA. Reaction R01256. No gene is listed for this step.
Step 9: L-Malyl-CoA => Glyoxylate. Reaction R00473. No gene is listed for this step.
Step 10: Glyoxylate => Glycine. Reaction R00588. No gene is listed for this step.

[Formaldehyde assimilation, xylulose monophosphate pathway (module M00344, partly present)]
Step 1: Formaldehyde => Glycerone. Reaction R01440. No gene is listed for this step.
Step 2: Glycerone => Glycerone phosphate. Reaction R01011. No gene is listed for this step.
Step 3: Glycerone phosphate <=> D-Fructose 1,6-bisphosphate. D-Fructose 1,6-bisphosphate <=> Glycerone phosphate + D-Glyceraldehyde 3-phosphate (R01068, EC 4.1.2.13). Catalysed by fructose-bisphosphate aldolase, class II: PAGR_g0612, PAGR_g0714, PAGR_g0715, PAGR_g0879, PAGR_g1648, PAGR_g2244.
Step 4: D-Fructose 1,6-bisphosphate => D-Fructose 6-phosphate. D-Fructose 1,6-bisphosphate + H2O <=> D-Fructose 6-phosphate + Orthophosphate (R00762, EC 3.1.3.11). Catalysed by fructose-1,6-bisphosphatase II: PAGR_g0171; fructose-1,6-bisphosphatase I: PAGR_g0529.

[Further reactions]
Acetate <=> Acetyl phosphate. ATP + Acetate <=> ADP + Acetyl phosphate (R00315, EC 2.7.2.1). Catalysed by acetate kinase: PAGR_g1385.
Acetyl phosphate <=> Acetyl-CoA. Acetyl-CoA + Orthophosphate <=> CoA + Acetyl phosphate (R00230, EC 2.3.1.8). Catalysed by phosphate acetyltransferase: PAGR_g1384.
Acetate <=> Acetyl-CoA. ATP + Acetate + CoA <=> AMP + Diphosphate + Acetyl-CoA (R00235, EC 6.2.1.1). Catalysed by acetyl-CoA synthetase: PAGR_g3983.
(2R)-O-Phospho-3-sulfolactate => (2R)-3-Sulfolactate. (2R)-O-Phospho-3-sulfolactate + H2O <=> (2R)-3-Sulfolactate + Orthophosphate (R05789, EC 3.1.3.71). Catalysed by 2-phosphosulfolactate phosphatase: PAGR_g0994.
(2R)-3-Sulfolactate => 3-Sulfopyruvate. (2R)-3-Sulfolactate + NAD+ <=> 3-Sulfopyruvate + NADH + H+ (R07136, EC 1.1.1.37). Catalysed by malate dehydrogenase: PAGR_g0485.
D-Fructose 6-phosphate => D-Fructose 1,6-bisphosphate. ATP + D-Fructose 6-phosphate <=> ADP + D-Fructose 1,6-bisphosphate (R00756, EC 2.7.1.11). Catalysed by 6-phosphofructokinase 1: PAGR_g0164, PAGR_g2247.
L-Serine => 5,10-Methylenetetrahydromethanopterin. L-Serine + 5,6,7,8-Tetrahydromethanopterin <=> 5,10-Methylenetetrahydromethanopterin + Glycine + H2O (R09099, EC 2.1.2.1). Catalysed by glycine hydroxymethyltransferase: PAGR_g1149.
2-Phospho-D-glycerate <=> 3-Phospho-D-glycerate (R01518, EC 5.4.2.11). Catalysed by 2,3-bisphosphoglycerate-dependent phosphoglycerate mutase: PAGR_g2959, PAGR_g3811; 2,3-bisphosphoglycerate-dependent phosphoglycerate mutase: PAGR_g3547.
Pyruvate => Phosphoenolpyruvate. ATP + Pyruvate + H2O <=> AMP + Phosphoenolpyruvate + Orthophosphate (R00199, EC 2.7.9.2). Catalysed by pyruvate, water dikinase: PAGR_g2398.
S-(Hydroxymethyl)glutathione => S-Formylglutathione. S-(Hydroxymethyl)glutathione + NAD+ <=> S-Formylglutathione + NADH + H+ (R06983, EC 1.1.1.284). Catalysed by S-(hydroxymethyl)glutathione dehydrogenase / alcohol dehydrogenase: PAGR_g1482.
S-Formylglutathione => Formate. S-Formylglutathione + H2O <=> Formate + Glutathione (R00527, EC 3.1.2.12). Catalysed by S-formylglutathione hydrolase: PAGR_g1481.

[Compounds on the reference map, across all species]
CO2; Pyruvate; Acetyl-CoA; Acetate; Oxaloacetate; Glycine; Glyoxylate; Formate; L-Serine; Formaldehyde; Phosphoenolpyruvate; L-Tyrosine; D-Fructose 6-phosphate; Tetrahydrofolate; Glycerone phosphate; D-Glyceraldehyde 3-phosphate; Methanol; 5,10-Methylenetetrahydrofolate; (S)-Malate; Hydroxypyruvate; Glycerone; 3-Phospho-D-glycerate; D-Ribulose 5-phosphate; Methylamine; Acetyl phosphate; D-Xylulose 5-phosphate; CO; D-Glycerate; 2-Oxoadipate; D-Fructose 1,6-bisphosphate; Tyramine; Dimethylamine; Trimethylamine; Sulfoacetaldehyde; 2-Phospho-D-glycerate; Methanofuran; Coenzyme F420; Formylmethanofuran; O-Phospho-L-serine; S-Formylglutathione; N-Methyl-L-glutamate; Reduced coenzyme F420; Trimethylamine N-oxide; 5,6,7,8-Tetrahydromethanopterin; 5-Formyl-5,6,7,8-tetrahydromethanopterin; Methane; 3-Phosphonooxypyruvate; Coenzyme M; 2-(Methylthio)ethanesulfonate; 5,10-Methenyltetrahydromethanopterin; L-Malyl-CoA; 5,10-Methylenetetrahydromethanopterin; 5-Methyl-5,6,7,8-tetrahydromethanopterin; Coenzyme B; 5-Amino-6-(1-D-ribitylamino)uracil; Coenzyme M 7-mercaptoheptanoylthreonine-phosphate heterodisulfide; 3-Sulfopyruvate; D-arabino-Hex-3-ulose 6-phosphate; (2R)-O-Phospho-3-sulfolactate; (2R)-3-Sulfolactate; S-(Hydroxymethyl)glutathione; (R)-(Homo)2-citrate; 2-Oxopimelate; 2-Oxosuberate; 7-Oxoheptanoic acid; 7-Mercaptoheptanoic acid; 7-Mercaptoheptanoylthreonine; (-)-threo-Iso(homo)2-citrate; (R)-(Homo)3-citrate; (-)-threo-Iso(homo)3-citrate; 5-Methyl-H4SPT; Tetrahydrosarcinapterin; Coenzyme F420-3; Coenzyme F420-1; Coenzyme F420-0; 7,8-Didemethyl-8-hydroxy-5-deazariboflavin; (2S)-Lactyl-2-diphospho-5'-guanosine; (2S)-2-Phospholactate; cis-(Homo)2-aconitate; cis-(Homo)3-aconitate; gamma-Glutamyltyramine; (5-Formylfuran-3-yl)methyl phosphate; [5-(Aminomethyl)furan-3-yl]methyl phosphate; [5-(Aminomethyl)furan-3-yl]methyl diphosphate; (4-{4-[2-(gamma-L-Glutamylamino)ethyl]phenoxymethyl}furan-2-yl)methanamine; 5-Amino-5-(4-hydroxybenzyl)-6-(D-ribitylimino)-5,6-dihydrouracil; Dehydro coenzyme F420-0; Enolpyruvoyl-2-diphospho-5'-guanosine

[Modules complete in this genome]
Serine biosynthesis, glycerate-3P => serine (M00020)

[Related pathways]
Glycolysis / Gluconeogenesis; Pentose phosphate pathway; Glycine, serine and threonine metabolism; Lysine biosynthesis; Glyoxylate and dicarboxylate metabolism; Other carbon fixation pathways; Riboflavin metabolism; Folate biosynthesis; Nitrogen metabolism; Sulfur metabolism
